7-cyano-7-deazaguanine biosynthesis in Ideonella livida

Class: Purine metabolism. Proteins placed by automatic annotation (unreviewed entries).

Member: 6-carboxytetrahydropterin synthase (EC 4.1.2.50). Genes: G3A44_06675 (A0A7C9PFU8)
  7,8-dihydroneopterin 3'-triphosphate + H2O = 6-carboxy-5,6,7,8-tetrahydropterin + triphosphate + acetaldehyde + 2 H(+) [RHEA:27966]
Member: 7-carboxy-7-deazaguanine synthase (EC 4.3.99.3). Genes: queE (G3A44_06680, A0A7C9TI49)
  6-carboxy-5,6,7,8-tetrahydropterin + H(+) = 7-carboxy-7-carbaguanine + NH4(+) [RHEA:27974]
Member: 7-cyano-7-deazaguanine synthase (EC 6.3.4.20). Genes: queC (G3A44_06900, A0A7C9TJ53)
  7-carboxy-7-carbaguanine + NH4(+) + 2 ATP = 7-cyano-7-carbaguanine + 2 AMP + 2 diphosphate + 2 H(+) [RHEA:27982]
